Glycine biosynthesis in Corynebacterium glaucum

Class: Amino-acid biosynthesis. Proteins placed by automatic annotation (unreviewed entries).

Sub-pathway: glycine from L-serine
Step 1 of 1: glycine hydroxymethyltransferase (EC 2.1.2.1). Genes: glyA1 (CGLAU_04360, A0A1Q2HVF9)
  (6R)-5,10-methylene-5,6,7,8-tetrahydrofolate + glycine + H2O = (6S)-5,6,7,8-tetrahydrofolate + L-serine [RHEA:15481]
